Amino sugar and nucleotide sugar metabolism - Desulfomonile tiedjei
KEGG pathway dti00520
Organism: Desulfomonile tiedjei (Prokaryotes > Bacteria > Thermodesulfobacteriota > Desulfomonile)
Projected from a reference pathway through KEGG orthologs, so not all of it need apply to this organism.
Class: Metabolism > Glycan biosynthesis and metabolism

## UDP-MurNAc biosynthesis, Fru-6P => UDP-MurNAc (module M00995, complete in this genome)
1. D-Fructose 6-phosphate => D-Glucosamine 6-phosphate. L-Glutamine + D-Fructose 6-phosphate <=> L-Glutamate + D-Glucosamine 6-phosphate (R00768, EC 2.6.1.16). Catalysed by glutamine---fructose-6-phosphate transaminase (isomerizing): Desti_4629.
2. D-Glucosamine 6-phosphate <=> alpha-D-Glucosamine 1-phosphate. alpha-D-Glucosamine 1-phosphate <=> D-Glucosamine 6-phosphate (R02060, EC 5.4.2.10). Catalysed by phosphoglucosamine mutase: Desti_2554, Desti_4464.
3. alpha-D-Glucosamine 1-phosphate => N-Acetyl-alpha-D-glucosamine 1-phosphate. Acetyl-CoA + alpha-D-Glucosamine 1-phosphate <=> CoA + N-Acetyl-alpha-D-glucosamine 1-phosphate (R05332, EC 2.3.1.157). Catalysed by bifunctional UDP-N-acetylglucosamine pyrophosphorylase / glucosamine-1-phosphate N-acetyltransferase: Desti_4533.
4. N-Acetyl-alpha-D-glucosamine 1-phosphate => UDP-N-acetyl-alpha-D-glucosamine. UTP + N-Acetyl-alpha-D-glucosamine 1-phosphate <=> Diphosphate + UDP-N-acetyl-alpha-D-glucosamine (R00416, EC 2.7.7.23). Catalysed by bifunctional UDP-N-acetylglucosamine pyrophosphorylase / glucosamine-1-phosphate N-acetyltransferase: Desti_4533.
5. UDP-N-acetyl-alpha-D-glucosamine => UDP-N-acetyl-3-(1-carboxyvinyl)-D-glucosamine. Phosphoenolpyruvate + UDP-N-acetyl-alpha-D-glucosamine <=> UDP-N-acetyl-3-(1-carboxyvinyl)-D-glucosamine + Orthophosphate (R00660, EC 2.5.1.7). Catalysed by UDP-N-acetylglucosamine 1-carboxyvinyltransferase: Desti_0385.
6. UDP-N-acetyl-3-(1-carboxyvinyl)-D-glucosamine => UDP-N-acetylmuramate. UDP-N-acetylmuramate + NAD+ <=> UDP-N-acetyl-3-(1-carboxyvinyl)-D-glucosamine + NADH + H+ (R03191, EC 1.3.1.98). Catalysed by UDP-N-acetylmuramate dehydrogenase: Desti_4711. Alternatively: UDP-N-acetylmuramate + NADP+ <=> UDP-N-acetyl-3-(1-carboxyvinyl)-D-glucosamine + NADPH + H+ (R03192, EC 1.3.1.98). Catalysed by UDP-N-acetylmuramate dehydrogenase: Desti_4711.

## UDP-GlcA/GalA biosynthesis, UDP-Glc => UDP-GlcA => UDP-GalA (module M00999, complete in this genome)
1. UDP-glucose => UDP-glucuronate. UDP-glucose + H2O + 2 NAD+ <=> UDP-glucuronate + 2 NADH + 2 H+ (R00286, EC 1.1.1.22). Catalysed by UDPglucose 6-dehydrogenase: Desti_0377.
2. UDP-glucuronate <=> UDP-D-galacturonate (R01385, EC 5.1.3.6). Catalysed by UDP-glucuronate 4-epimerase: Desti_2739.

## UDP-Galf biosynthesis, UDP-Glc => UDP-Galf (module M01004, complete in this genome)
1. UDP-glucose <=> UDP-alpha-D-galactose (R00291, EC 5.1.3.2). Catalysed by UDP-glucose 4-epimerase: Desti_0225, Desti_2740.
2. UDP-alpha-D-galactose <=> UDP-alpha-D-galactofuranose (R00505, EC 5.4.99.9). Catalysed by UDP-galactopyranose mutase: Desti_4102.

## UDP-Glc biosynthesis, Glc => UDP-Glc (module M00549, partly present)
1. alpha-D-Glucose => alpha-D-Glucose 6-phosphate. ATP + alpha-D-Glucose <=> ADP + alpha-D-Glucose 6-phosphate (R01786, EC 2.7.1.2). Catalysed by glucokinase: Desti_3187.
2. alpha-D-Glucose 6-phosphate <=> D-Glucose 1-phosphate. Reaction R00959. No gene is listed for this step.
3. D-Glucose 1-phosphate <=> UDP-glucose. UTP + D-Glucose 1-phosphate <=> Diphosphate + UDP-glucose (R00289, EC 2.7.7.9). Catalysed by UTP--glucose-1-phosphate uridylyltransferase: Desti_1264.

## GDP-Man biosynthesis, Man => GDP-Man (module M01015, partly present)
1. D-Mannose => D-Mannose 6-phosphate. Reaction R01326. No gene is listed for this step.
2. D-Mannose 6-phosphate <=> D-Mannose 1-phosphate (R01818, EC 5.4.2.8). Catalysed by phosphomannomutase: Desti_1261.
3. D-Mannose 1-phosphate <=> GDP-mannose. GTP + D-Mannose 1-phosphate <=> Diphosphate + GDP-mannose (R00885, EC 2.7.7.13). Catalysed by mannose-1-phosphate guanylyltransferase: Desti_1484; mannose-1-phosphate guanylyltransferase: Desti_1263, Desti_3421.

## Further reactions
- N-Acetylmuramate => N-Acetylmuramic acid alpha-1-phosphate. N-Acetylmuramate + ATP <=> N-Acetylmuramic acid alpha-1-phosphate + ADP (R11024, EC 2.7.1.221). Catalysed by N-acetylmuramate 1-kinase: Desti_1483.
- UDP-glucuronate => UDP-D-xylose. UDP-glucuronate <=> UDP-D-xylose + CO2 (R01384, EC 4.1.1.35). Catalysed by UDP-glucuronate decarboxylase: Desti_3648.
- alpha-D-Galactose 1-phosphate <=> UDP-alpha-D-galactose. UDP-glucose + alpha-D-Galactose 1-phosphate <=> D-Glucose 1-phosphate + UDP-alpha-D-galactose (R00955, EC 2.7.7.12). Catalysed by UDPglucose--hexose-1-phosphate uridylyltransferase: Desti_3523.
- UDP-N-acetyl-alpha-D-glucosamine <=> UDP-N-acetyl-D-galactosamine (R00418, EC 5.1.3.7). Catalysed by UDP-N-acetylglucosamine/UDP-N-acetyl-alpha-D-glucosaminouronate 4-epimerase: Desti_1226.
- UDP-N-acetyl-alpha-D-glucosamine <=> UDP-N-acetyl-D-mannosamine (R00420, EC 5.1.3.14). Catalysed by UDP-N-acetylglucosamine 2-epimerase (non-hydrolysing): Desti_0952, Desti_0955.
- N-Acetyl-D-glucosamine => N-Acetyl-alpha-D-glucosamine 1-phosphate. N-Acetyl-D-glucosamine + ATP <=> N-Acetyl-alpha-D-glucosamine 1-phosphate + ADP (R08968, EC 2.7.1.162, 2.7.1.-). Catalysed by N-acetylmuramate 1-kinase: Desti_1483.
- Chitobiose => N-Acetyl-D-glucosamine. Chitobiose + H2O <=> 2 N-Acetyl-D-glucosamine (R00022, EC 3.2.1.52). Catalysed by beta-N-acetylhexosaminidase: Desti_0915, Desti_2627.
- alpha-D-Glucose 6-phosphate <=> beta-D-Fructose 6-phosphate (R02740, EC 5.3.1.9). Catalysed by transaldolase / glucose-6-phosphate isomerase: Desti_2109, Desti_4459.
- alpha-D-Glucose 6-phosphate <=> D-Fructose 6-phosphate (R13199, EC 5.3.1.9). Catalysed by transaldolase / glucose-6-phosphate isomerase: Desti_2109, Desti_4459.
- D-Glucose 1-phosphate <=> ADP-glucose. ATP + D-Glucose 1-phosphate <=> Diphosphate + ADP-glucose (R00948, EC 2.7.7.27). Catalysed by glucose-1-phosphate adenylyltransferase: Desti_1648.
- D-Glucose 1-phosphate => dTDP-glucose. dTTP + D-Glucose 1-phosphate <=> Diphosphate + dTDP-glucose (R02328, EC 2.7.7.24). Catalysed by glucose-1-phosphate thymidylyltransferase: Desti_0390, Desti_0471.
- D-Mannose => D-Mannose 6-phosphate. Protein N(pi)-phospho-L-histidine + D-Mannose <=> Protein histidine + D-Mannose 6-phosphate (R02630, EC 2.7.1.191). Catalysed by mannose PTS system EIIA component: Desti_1143; mannose PTS system EIID component: Desti_4044.

## Modules complete in this genome
- UDP-GlcNAc biosynthesis, prokaryotes, Fru-6P => UDP-GlcNAc (M00909)
- UDP-MurNAc biosynthesis, Fru-6P => UDP-MurNAc (M00995)
- UDP-GlcA/GalA biosynthesis, UDP-Glc => UDP-GlcA => UDP-GalA (M00999)
- UDP-Galf biosynthesis, UDP-Glc => UDP-Galf (M01004)
